Organism: Oryza brachyantha
Source: MapMan bin assignment (PLAZA 5.0)

Genes assigned to this bin (8):
LOC102706452 OB12G25350 OB10G18480 LOC102715466 OB11G12880 OB03G35610 LOC102722732 OB01G16970

MapMan bin: Solute transport > carrier-mediated transport > APC superfamily > APC family > cationic amino acid transporter (CAT)
Identifier: 24.2.3.5.2
Parent bin: Solute transport > carrier-mediated transport > APC superfamily > APC family
